Tricarboxylic acid cycle in Salibacter halophilus

Class: Carbohydrate metabolism. Proteins placed by automatic annotation (unreviewed entries).

Sub-pathway: (S)-malate from fumarate
Step 1 of 1: fumarate hydratase (EC 4.2.1.2). Genes: fumC (F3059_09425, A0A6N6M7K2)
  (S)-malate = fumarate + H2O [RHEA:12460]

Sub-pathway: isocitrate from oxaloacetate
Step 1 of 2: citrate synthase (unknown stereospecificity) (EC 2.3.3.16); citrate (Si)-synthase (EC 2.3.3.1). Genes: F3059_01700 (A0A6N6MCF8)
  oxaloacetate + acetyl-CoA + H2O = citrate + CoA + H(+) [RHEA:16845]
Step 2 of 2: aconitate hydratase (EC 4.2.1.3). Genes: F3059_01435 (A0A6N6MA92)
  citrate = D-threo-isocitrate [RHEA:10336]

Sub-pathway: succinate from succinyl-CoA (ligase route)
Step 1 of 1: succinate--CoA ligase (ADP-forming) (EC 6.2.1.5); succinate--CoA ligase (GDP-forming) (EC 6.2.1.4). Genes: sucD (F3059_05160, A0A6N6M9A4), sucC (F3059_02445, A0A6N6MAS0)
  succinate + ATP + CoA = succinyl-CoA + ADP + phosphate [RHEA:17661]
  GTP + succinate + CoA = succinyl-CoA + GDP + phosphate [RHEA:22120]
